Organism: Trinickia fusca. Proteins placed by automatic annotation (unreviewed entries).

Member: cysteine desulfurase (EC 2.8.1.7). Genes: iscS (D7S89_04890, A0A494XQJ2)
  (sulfur carrier)-H + L-cysteine = (sulfur carrier)-SH + L-alanine [RHEA:43892]

Pathway: iron-sulfur cluster biosynthesis (cofactor biosynthesis) in Trinickia fusca.
